MapMan bin: Photosynthesis > photophosphorylation > linear electron flow > ferredoxin electron carrier activities
Species: Punica granatum
Database: MapMan bin assignment (PLAZA 5.0)
Identifier: 1.1.5.1
Parent bin: Photosynthesis > photophosphorylation > linear electron flow
Child terms with annotated genes: Photosynthesis > photophosphorylation > linear electron flow > ferredoxin electron carrier activities > NADP-reduction-targeted ferredoxin (Fd) (4); Photosynthesis > photophosphorylation > linear electron flow > ferredoxin electron carrier activities > non-NADP-reduction-targeted ferredoxin (FdC) (2)

Photosynthesis > photophosphorylation > linear electron flow > ferredoxin electron carrier activities > NADP-reduction-targeted ferredoxin (Fd) (4):
- PGR102G1377
- PGR044G2275
- PGR142G4449
- PGR119G1245

Photosynthesis > photophosphorylation > linear electron flow > ferredoxin electron carrier activities > non-NADP-reduction-targeted ferredoxin (FdC) (2):
PGR004G2142 PGR004G2838
